AMP biosynthesis via de novo pathway in Sphingomonas glacialis

Class: Purine metabolism. Proteins placed by automatic annotation (unreviewed entries).

Sub-pathway: AMP from IMP
Step 1 of 2: adenylosuccinate synthase (EC 6.3.4.4). Genes: purA (EAH76_19745, A0A502FHY7)
  IMP + L-aspartate + GTP = N(6)-(1,2-dicarboxyethyl)-AMP + GDP + phosphate + 2 H(+) [RHEA:15753]
Step 2 of 2: adenylosuccinate lyase (EC 4.3.2.2). Genes: EAH76_07020 (A0A502FYB5)
  N(6)-(1,2-dicarboxyethyl)-AMP = fumarate + AMP [RHEA:16853]
  (2S)-2-[5-amino-1-(5-phospho-beta-D-ribosyl)imidazole-4-carboxamido]succinate = 5-amino-1-(5-phospho-beta-D-ribosyl)imidazole-4-carboxamide + fumarate [RHEA:23920]
